Organism: Pannonibacter tanglangensis. Proteins placed by automatic annotation (unreviewed entries).

Other members. Genes: acpP (GWI72_05525, A0A7X5F0W2)

Pathway: KDO(2)-lipid A biosynthesis (glycolipid biosynthesis) in Pannonibacter tanglangensis.
